Organism: Vanilla planifolia
Source: MapMan bin assignment (PLAZA 5.0)

Genes assigned to this bin (2):
- HPP92_011011
- HPP92_011012

MapMan bin: Amino acid metabolism > degradation > arginine > urease accessory protein activities > urease accessory protein (ureD)
Identifier: 4.2.1.3.1
Parent bin: Amino acid metabolism > degradation > arginine > urease accessory protein activities
